Pyridoxal 5'-phosphate biosynthesis in Staphylococcus argenteus

Class: Cofactor biosynthesis. Proteins placed by automatic annotation (unreviewed entries).

Member: pyridoxal 5'-phosphate synthase (glutamine hydrolyzing) (EC 4.3.3.6). Genes: pdxS (BN1326_50002, A0A7U7JSR2)
  aldehydo-D-ribose 5-phosphate + D-glyceraldehyde 3-phosphate + L-glutamine = pyridoxal 5'-phosphate + L-glutamate + phosphate + 3 H2O + H(+) [RHEA:31507]
Member: pyridoxal 5'-phosphate synthase (glutamine hydrolyzing) (EC 4.3.3.6); glutaminase (EC 3.5.1.2). Genes: pdxT (BN1326_50003, A0A7U7JT14)
  aldehydo-D-ribose 5-phosphate + D-glyceraldehyde 3-phosphate + L-glutamine = pyridoxal 5'-phosphate + L-glutamate + phosphate + 3 H2O + H(+) [RHEA:31507]
  L-glutamine + H2O = L-glutamate + NH4(+) [RHEA:15889]
